Pathway: Propanoate metabolism - Neoarius graeffei (lesser salmon catfish)
KEGG pathway ngra00640
Organism: Neoarius graeffei (lesser salmon catfish) (Eukaryotes > Animals > Fishes > Siluriformes)
Genes are placed on KEGG's reference pathway by orthology. The organism may not use every step.
Class: Metabolism > Carbohydrate metabolism

## Propanoyl-CoA metabolism, propanoyl-CoA => succinyl-CoA (module M00741, complete in this genome)
1. Propanoyl-CoA => (S)-Methylmalonyl-CoA. ATP + Propanoyl-CoA + HCO3- <=> ADP + Orthophosphate + (S)-Methylmalonyl-CoA (R01859, EC 6.4.1.3). Catalysed by propionyl-CoA carboxylase alpha subunit: pcca (132866257); propionyl-CoA carboxylase beta subunit: pccb (132864500).
2. (S)-Methylmalonyl-CoA <=> (R)-Methylmalonyl-CoA. (R)-Methylmalonyl-CoA <=> (S)-Methylmalonyl-CoA (R02765, EC 5.1.99.1). Catalysed by methylmalonyl-CoA/ethylmalonyl-CoA epimerase: mcee (132874846).
3. (R)-Methylmalonyl-CoA <=> Succinyl-CoA (R00833, EC 5.4.99.2). Catalysed by methylmalonyl-CoA mutase: mmut (132883754).

## Malonate semialdehyde pathway, propanoyl-CoA => acetyl-CoA (module M00013, partly present)
1. Propanoyl-CoA <=> Propenoyl-CoA. Electron-transferring flavoprotein + Propanoyl-CoA <=> Reduced electron-transferring flavoprotein + Propenoyl-CoA (R04432, EC 1.3.8.1). Catalysed by butyryl-CoA dehydrogenase: acads (132873375). Alternatively: Propanoyl-CoA + Oxygen <=> Propenoyl-CoA + Hydrogen peroxide (R12356, EC 1.3.3.6). Catalysed by acyl-CoA oxidase: acox3 (132881672), acox1 (132884904).
2. Propenoyl-CoA <=> 3-Hydroxypropionyl-CoA. 3-Hydroxypropionyl-CoA <=> Propenoyl-CoA + H2O (R03045, EC 4.2.1.17). Catalysed by enoyl-CoA hydratase: echs1 (132888709); enoyl-CoA hydratase / 3-hydroxyacyl-CoA dehydrogenase / 3,2-trans-enoyl-CoA isomerase: ehhadh (132892078); enoyl-CoA hydratase / long-chain 3-hydroxyacyl-CoA dehydrogenase: hadhaa (132880885), hadhab (132894384).
3. 3-Hydroxypropionyl-CoA => 3-Hydroxypropanoate. 3-Hydroxypropanoate + CoA <=> 3-Hydroxypropionyl-CoA + H2O (R03158, EC 3.1.2.4). Catalysed by 3-hydroxyisobutyryl-CoA hydrolase: hibch (132891452).
4. 3-Hydroxypropanoate <=> 3-Oxopropanoate. Reaction R01608. No gene is listed for this step.
5. 3-Oxopropanoate => Acetyl-CoA. 3-Oxopropanoate + CoA + NAD+ <=> Acetyl-CoA + CO2 + NADH + H+ (R00705, EC 1.2.1.18, 1.2.1.27). Catalysed by malonate-semialdehyde dehydrogenase (acetylating) / methylmalonate-semialdehyde dehydrogenase: aldh6a1 (132894437). Alternatively: 3-Oxopropanoate + CoA + NADP+ <=> Acetyl-CoA + CO2 + NADPH + H+ (R00706, EC 1.2.1.18). Catalysed by malonate-semialdehyde dehydrogenase (acetylating) / methylmalonate-semialdehyde dehydrogenase: aldh6a1.

## Further reactions
* Propanoyl-CoA <=> Propionyladenylate. Propionyladenylate + CoA <=> AMP + Propanoyl-CoA (R00926, EC 6.2.1.1, 6.2.1.17). Catalysed by acetyl-CoA synthetase: acss2l (132871736), acss1 (132894038), acss2 (132896827); propionyl-CoA synthetase: acss3 (132870198).
* Propionyladenylate <=> Propanoate. ATP + Propanoate <=> Diphosphate + Propionyladenylate (R01354, EC 6.2.1.1, 6.2.1.17). Catalysed by acetyl-CoA synthetase: acss2l, acss1, acss2; propionyl-CoA synthetase: acss3.
* Thiamin diphosphate + 2-Oxobutanoate => 2-(alpha-Hydroxypropyl)thiamine diphosphate. 2-Oxobutanoate + Thiamin diphosphate <=> 2-(alpha-Hydroxypropyl)thiamine diphosphate + CO2 (R10996, EC 1.2.4.4). Catalysed by 2-oxoisovalerate dehydrogenase E1 component subunit alpha: bckdha (132887764); 2-oxoisovalerate dehydrogenase E1 component subunit beta: bckdhb (132887011).
* 2-(alpha-Hydroxypropyl)thiamine diphosphate + Enzyme N6-(lipoyl)lysine <=> Enzyme N6-(S-propyldihydrolipoyl)lysine + Thiamin diphosphate (R10997, EC 1.2.4.4). Catalysed by 2-oxoisovalerate dehydrogenase E1 component subunit alpha: bckdha; 2-oxoisovalerate dehydrogenase E1 component subunit beta: bckdhb.
* Enzyme N6-(S-propyldihydrolipoyl)lysine => Enzyme N6-(dihydrolipoyl)lysine + Propanoyl-CoA. Propanoyl-CoA + Enzyme N6-(dihydrolipoyl)lysine <=> CoA + Enzyme N6-(S-propyldihydrolipoyl)lysine (R10998, EC 2.3.1.168). Catalysed by 2-oxoisovalerate dehydrogenase E2 component (dihydrolipoyl transacylase): dbt (132898829).
* Enzyme N6-(dihydrolipoyl)lysine => Enzyme N6-(lipoyl)lysine. Enzyme N6-(dihydrolipoyl)lysine + NAD+ <=> Enzyme N6-(lipoyl)lysine + NADH + H+ (R07618, EC 1.8.1.4). Catalysed by dihydrolipoyl dehydrogenase: dldh (132881839).
* beta-Alanine <=> 3-Oxopropanoate. beta-Alanine + 2-Oxoglutarate <=> 3-Oxopropanoate + L-Glutamate (R00908, EC 2.6.1.19). Catalysed by 4-aminobutyrate aminotransferase / (S)-3-amino-2-methylpropionate transaminase: abat (132868273).
* Acetyl-CoA => Malonyl-CoA. ATP + Acetyl-CoA + HCO3- <=> ADP + Orthophosphate + Malonyl-CoA (R00742, EC 6.4.1.2). Catalysed by acetyl-CoA carboxylase / biotin carboxylase 2: acacb (132872757); acetyl-CoA carboxylase / biotin carboxylase 1: acaca (132875909).
* Malonyl-CoA => Acetyl-CoA. Malonyl-CoA <=> Acetyl-CoA + CO2 (R00233, EC 4.1.1.9). Catalysed by malonyl-CoA decarboxylase: mlycd (132887919).
* (S)-Methylmalonyl-CoA => Propanoyl-CoA. (S)-Methylmalonyl-CoA <=> Propanoyl-CoA + CO2 (R00923, EC 4.1.1.-). Catalysed by ethylmalonyl-CoA/methylmalonyl-CoA decarboxylase: echdc1 (132886119).
* (S)-Methylmalonate semialdehyde => Propanoyl-CoA. (S)-Methylmalonate semialdehyde + CoA + NAD+ <=> Propanoyl-CoA + CO2 + NADH + H+ (R00935, EC 1.2.1.27). Catalysed by malonate-semialdehyde dehydrogenase (acetylating) / methylmalonate-semialdehyde dehydrogenase: aldh6a1.
* Succinate <=> Succinyl-CoA. GTP + Succinate + CoA <=> GDP + Orthophosphate + Succinyl-CoA (R00432, EC 6.2.1.4). Catalysed by succinyl-CoA synthetase alpha subunit: suclg1 (132883493); succinyl-CoA synthetase beta subunit: suclg2 (132874039), sucla2 (132884792).
* 2-Hydroxybutanoic acid <=> 2-Oxobutanoate. 2-Hydroxybutanoic acid + NAD+ <=> 2-Oxobutanoate + NADH + H+ (R01000, EC 1.1.1.27). Catalysed by L-lactate dehydrogenase: ldhba (132869928), ldhbb (132881913), ldha (132881968), 132887364.

## Modules complete in this genome
* Propanoyl-CoA metabolism, propanoyl-CoA => succinyl-CoA (M00741)
